EMBL GEMs Nitrosospira briensis Nsp8: Anaplerotic Reactions
Organism: Nitrosospira briensis Nsp8
3 reactions and 4 genes.
The model file names no subsystems; reactions are grouped by the subsystem or pathway that their identifiers have in BiGG, VMH, KEGG or MetaCyc, so a group may be only a fragment of its pathway.

- H2O + Diphosphate => H+ + 2 Phosphate in the cytosol. Inorganic diphosphatase (EC 3.6.1.1), encoded by WP_074796030.1 or WP_074797660.1 or WP_083396795.1.
- H2O + Inorganic triphosphate => H+ + Phosphate + Diphosphate in the cytosol. Inorganic triphosphatase (EC 3.6.1.25), encoded by WP_074796030.1.
- CO2 + H2O + Phosphoenolpyruvate => H+ + Oxaloacetate + Phosphate in the cytosol. Phosphoenolpyruvate carboxylase (EC 4.1.1.31), encoded by WP_074798312.1.